# Amino sugar and nucleotide sugar metabolism - Pectobacterium polaris
KEGG pathway ppoa00520
Organism: Pectobacterium polaris (Prokaryotes > Bacteria > Enterobacteria > Pectobacterium)
Genes are placed on KEGG's reference pathway by orthology. The organism may not use every step.
Only part of this genome's gene assignments is listed here.
Class: Metabolism > Glycan biosynthesis and metabolism

UDP-MurNAc biosynthesis, Fru-6P => UDP-MurNAc (module M00995, complete in this genome):
(1) D-Fructose 6-phosphate => D-Glucosamine 6-phosphate. L-Glutamine + D-Fructose 6-phosphate <=> L-Glutamate + D-Glucosamine 6-phosphate (R00768, EC 2.6.1.16). Catalysed by glutamine---fructose-6-phosphate transaminase (isomerizing): BJK05_16435.
(2) D-Glucosamine 6-phosphate <=> alpha-D-Glucosamine 1-phosphate. alpha-D-Glucosamine 1-phosphate <=> D-Glucosamine 6-phosphate (R02060, EC 5.4.2.10). Catalysed by phosphoglucosamine mutase: BJK05_19855.
(3) alpha-D-Glucosamine 1-phosphate => N-Acetyl-alpha-D-glucosamine 1-phosphate. Acetyl-CoA + alpha-D-Glucosamine 1-phosphate <=> CoA + N-Acetyl-alpha-D-glucosamine 1-phosphate (R05332, EC 2.3.1.157). Catalysed by bifunctional UDP-N-acetylglucosamine pyrophosphorylase / glucosamine-1-phosphate N-acetyltransferase: BJK05_16440.
(4) N-Acetyl-alpha-D-glucosamine 1-phosphate => UDP-N-acetyl-alpha-D-glucosamine. UTP + N-Acetyl-alpha-D-glucosamine 1-phosphate <=> Diphosphate + UDP-N-acetyl-alpha-D-glucosamine (R00416, EC 2.7.7.23). Catalysed by bifunctional UDP-N-acetylglucosamine pyrophosphorylase / glucosamine-1-phosphate N-acetyltransferase: BJK05_16440.
(5) UDP-N-acetyl-alpha-D-glucosamine => UDP-N-acetyl-3-(1-carboxyvinyl)-D-glucosamine. Phosphoenolpyruvate + UDP-N-acetyl-alpha-D-glucosamine <=> UDP-N-acetyl-3-(1-carboxyvinyl)-D-glucosamine + Orthophosphate (R00660, EC 2.5.1.7). Catalysed by UDP-N-acetylglucosamine 1-carboxyvinyltransferase: BJK05_18125.
(6) UDP-N-acetyl-3-(1-carboxyvinyl)-D-glucosamine => UDP-N-acetylmuramate. UDP-N-acetylmuramate + NAD+ <=> UDP-N-acetyl-3-(1-carboxyvinyl)-D-glucosamine + NADH + H+ (R03191, EC 1.3.1.98). Catalysed by UDP-N-acetylmuramate dehydrogenase: BJK05_17615. Alternatively: UDP-N-acetylmuramate + NADP+ <=> UDP-N-acetyl-3-(1-carboxyvinyl)-D-glucosamine + NADPH + H+ (R03192, EC 1.3.1.98). Catalysed by UDP-N-acetylmuramate dehydrogenase: BJK05_17615.

UDP-Glc biosynthesis, Glc => UDP-Glc (module M00549, complete in this genome):
(1) alpha-D-Glucose => alpha-D-Glucose 6-phosphate. ATP + alpha-D-Glucose <=> ADP + alpha-D-Glucose 6-phosphate (R01786, EC 2.7.1.2). Catalysed by glucokinase: BJK05_01600.
(2) alpha-D-Glucose 6-phosphate <=> D-Glucose 1-phosphate. D-Glucose 1-phosphate <=> alpha-D-Glucose 6-phosphate (R00959, EC 5.4.2.2). Catalysed by phosphoglucomutase: BJK05_01265.
(3) D-Glucose 1-phosphate <=> UDP-glucose. UTP + D-Glucose 1-phosphate <=> Diphosphate + UDP-glucose (R00289, EC 2.7.7.9). Catalysed by UTP--glucose-1-phosphate uridylyltransferase: BJK05_01795, BJK05_04930.

GDP-Man biosynthesis, Fru-6P => GDP-Man (module M01000, complete in this genome):
(1) D-Fructose 6-phosphate <=> D-Mannose 6-phosphate. D-Mannose 6-phosphate <=> D-Fructose 6-phosphate (R00772, EC 5.3.1.8). Catalysed by mannose-6-phosphate isomerase: BJK05_05210.
(2) D-Mannose 6-phosphate <=> D-Mannose 1-phosphate (R01818, EC 5.4.2.8). Catalysed by phosphomannomutase: BJK05_01790.
(3) D-Mannose 1-phosphate <=> GDP-mannose. GTP + D-Mannose 1-phosphate <=> Diphosphate + GDP-mannose (R00885, EC 2.7.7.13). Catalysed by mannose-1-phosphate guanylyltransferase: BJK05_01780.

UDP-Gal biosynthesis, Gal => UDP-Gal (module M00554, complete in this genome):
(1) alpha-D-Galactose => alpha-D-Galactose 1-phosphate. ATP + alpha-D-Galactose <=> ADP + alpha-D-Galactose 1-phosphate (R01092, EC 2.7.1.6). Catalysed by galactokinase: BJK05_09930.
(2) alpha-D-Galactose 1-phosphate <=> UDP-alpha-D-galactose. UDP-glucose + alpha-D-Galactose 1-phosphate <=> D-Glucose 1-phosphate + UDP-alpha-D-galactose (R00955, EC 2.7.7.12). Catalysed by UDPglucose--hexose-1-phosphate uridylyltransferase: BJK05_09935.

Further reactions:
- 1,6-Anhydro-N-acetyl-beta-muramate => N-Acetylmuramic acid 6-phosphate. ATP + 1,6-Anhydro-N-acetyl-beta-muramate + H2O <=> ADP + N-Acetylmuramic acid 6-phosphate (R12755, EC 2.7.1.170). Catalysed by anhydro-N-acetylmuramic acid kinase: BJK05_06775.
- UDP-glucose => UDP-glucuronate. UDP-glucose + H2O + 2 NAD+ <=> UDP-glucuronate + 2 NADH + 2 H+ (R00286, EC 1.1.1.22). Catalysed by UDPglucose 6-dehydrogenase: BJK05_09760.
- N-Acetyl-D-glucosamine => N-Acetyl-D-glucosamine 6-phosphate. ATP + N-Acetyl-D-glucosamine <=> ADP + N-Acetyl-D-glucosamine 6-phosphate (R01201, EC 2.7.1.59). Catalysed by N-acetylglucosamine kinase: BJK05_07680.
- UDP-glucose <=> UDP-alpha-D-galactose (R00291, EC 5.1.3.2). Catalysed by UDP-glucose 4-epimerase: BJK05_01545.
- D-Glucosamine 6-phosphate => D-Fructose 6-phosphate. D-Glucosamine 6-phosphate + H2O <=> D-Fructose 6-phosphate + Ammonia (R00765, EC 3.5.99.6). Catalysed by glucosamine-6-phosphate deaminase: BJK05_01220.
- UDP-N-acetyl-alpha-D-glucosamine <=> UDP-N-acetyl-D-mannosamine (R00420, EC 5.1.3.14). Catalysed by UDP-N-acetylglucosamine 2-epimerase (non-hydrolysing): BJK05_15030.
- N-Acetyl-D-glucosamine 6-phosphate => D-Glucosamine 6-phosphate. N-Acetyl-D-glucosamine 6-phosphate + H2O <=> D-Glucosamine 6-phosphate + Acetate (R02059, EC 3.5.1.25). Catalysed by N-acetylglucosamine-6-phosphate deacetylase: BJK05_01215.
- N-Acetyl-D-glucosamine => N-Acetyl-D-glucosamine 6-phosphate. Protein N(pi)-phospho-L-histidine + N-Acetyl-D-glucosamine <=> Protein histidine + N-Acetyl-D-glucosamine 6-phosphate (R05199, EC 2.7.1.193). Catalysed by sugar PTS system EIIA component: BJK05_20845; N-acetylglucosamine PTS system EIICBA or EIICB component: BJK05_01225.
- D-Glucosamine => D-Glucosamine 6-phosphate. ATP + D-Glucosamine <=> ADP + D-Glucosamine 6-phosphate (R01961, EC 2.7.1.8). Catalysed by glucosamine kinase: BJK05_12565, BJK05_12570.
- Chitobiose => N-Acetyl-D-glucosamine. Chitobiose + H2O <=> 2 N-Acetyl-D-glucosamine (R00022, EC 3.2.1.52). Catalysed by beta-N-acetylhexosaminidase: BJK05_07740.
- N-Acetylmuramic acid 6-phosphate <=> N-Acetyl-D-glucosamine 6-phosphate. (R)-Lactate + N-Acetyl-D-glucosamine 6-phosphate <=> N-Acetylmuramic acid 6-phosphate + H2O (R08555, EC 4.2.1.126). Catalysed by N-acetylmuramic acid 6-phosphate etherase: BJK05_10440.
- N-Acetylmuramate => N-Acetylmuramic acid 6-phosphate. N-Acetylmuramate + Protein N(pi)-phospho-L-histidine <=> N-Acetylmuramic acid 6-phosphate + Protein histidine (R08559, EC 2.7.1.192). Catalysed by sugar PTS system EIIA component: BJK05_20845.
- alpha-D-Glucose 6-phosphate <=> beta-D-Fructose 6-phosphate (R02740, EC 5.3.1.9). Catalysed by glucose-6-phosphate isomerase: BJK05_13830.
- alpha-D-Glucose 6-phosphate <=> D-Fructose 6-phosphate (R13199, EC 5.3.1.9). Catalysed by glucose-6-phosphate isomerase: BJK05_13830.
- D-Glucose 1-phosphate <=> ADP-glucose. ATP + D-Glucose 1-phosphate <=> Diphosphate + ADP-glucose (R00948, EC 2.7.7.27). Catalysed by glucose-1-phosphate adenylyltransferase: BJK05_14700.
- D-Glucose 1-phosphate => dTDP-glucose. dTTP + D-Glucose 1-phosphate <=> Diphosphate + dTDP-glucose (R02328, EC 2.7.7.24). Catalysed by glucose-1-phosphate thymidylyltransferase: BJK05_01710.
- 1,4-beta-D-Xylan => D-Xylose. D-Xylose + 1,4-beta-D-Xylan <=> 1,4-beta-D-Xylan + H2O (R01433, EC 3.2.1.37). Catalysed by xylan 1,4-beta-xylosidase: BJK05_13160.
- D-Mannose => D-Mannose 6-phosphate. Protein N(pi)-phospho-L-histidine + D-Mannose <=> Protein histidine + D-Mannose 6-phosphate (R02630, EC 2.7.1.191). Catalysed by mannose PTS system EIIAB component: BJK05_04650; mannose PTS system EIIC component: BJK05_04645; mannose PTS system EIID component: BJK05_04640.
- D-Fructose => D-Fructose 6-phosphate. ATP + D-Fructose <=> ADP + D-Fructose 6-phosphate (R00760, EC 2.7.1.4). Catalysed by fructokinase: BJK05_00260, BJK05_18550.
- D-Glucose => alpha-D-Glucose 6-phosphate. Protein N(pi)-phospho-L-histidine + D-Glucose <=> Protein histidine + alpha-D-Glucose 6-phosphate (R02738, EC 2.7.1.199). Catalysed by sugar PTS system EIIA component: BJK05_20845; glucose PTS system EIICB or EIICBA component: BJK05_07775; maltose/glucose PTS system EIICB component: BJK05_10255.

Modules complete in this genome:
- UDP-Glc biosynthesis, Glc => UDP-Glc (M00549)
- UDP-Gal biosynthesis, Gal => UDP-Gal (M00554)
- UDP-GlcNAc biosynthesis, prokaryotes, Fru-6P => UDP-GlcNAc (M00909)
- UDP-MurNAc biosynthesis, Fru-6P => UDP-MurNAc (M00995)
- GDP-Man biosynthesis, Fru-6P => GDP-Man (M01000)
